Pathway: Neuroactive ligand signaling - Coregonus clupeaformis (lake whitefish)
KEGG pathway cclu04082
Organism: Coregonus clupeaformis (lake whitefish) (Eukaryotes > Animals > Fishes > other Teleostei)
The steps and any description are KEGG's general ones. This genome's genes are matched to them by orthology.
Class: Environmental Information Processing > Signaling molecules and interaction

Interactions and regulation (reference wiring, genes placed by orthology):
  Key: -> activation, -| inhibition, => induced expression, =| repressed expression, --- binding, -+- dissociation, ..> indirect effect, -/- lost interaction, ... state change.
  L-Glutamate is linked to grm1a group (grm1a, 121539609 [GRM1], 121548777 [GRM1], 121541374 [GRM5], 121566811 [GRM5], 121567809 [GRM5]), grm3 group (grm3, grm6a, grm8a, 121575043 [GRM2], 121575219 [GRM2], 121577581 [GRM2], 121578151 [GRM2], 121576583 [GRM3], 121576584 [GRM3], 121537271 [GRM4], 121545621 [GRM4], 121574923 [GRM4], 121578349 [GRM4], 123481790 [GRM4], 121575021 [GRM6], 121578261 [GRM6], 121538611 [GRM7], 121545333 [GRM7], 121574703 [GRM7], 121577905 [GRM7], 121532040 [GRM8], 121540543 [GRM8], 121543659 [GRM8]), grin1b group (grin1b, grin2bb, grin2ca, 121541717 [GRIN1], 121557545 [GRIN2A], 121568999 [GRIN2B]), 121555533 [GRIA1]/121574079 [GRIA1]/121561257 [GRIA2], grik1a/121566853 [GRIK1]/121586438 [GRIK5] and slc1a1 group (slc1a1, slc1a7b, slc1a7a, slc1a8b, 121571164 [SLC1A1], 121532756 [SLC1A7], 121577236 [SLC1A7], 121581378 [SLC1A7]) (relation type not given)
  grm1a group -> 121551276 [GNAQ] group (121551276 [GNAQ], 121573520 [GNAQ], 121582810 [GNAQ], 121584547 [GNAQ]); 121534675 [GNAS] group (121534675 [GNAS], 121538121 [GNAS], 121545466 [GNAS], 121586886 [GNAS])
  121551276 [GNAQ] group -> 121544287 [PLCB] group (121544287 [PLCB], 121544381 [PLCB], 121548687 [PLCB], 121548707 [PLCB], 121552187 [PLCB], 121552683 [PLCB], 121554349 [PLCB], 121559874 [PLCB], 121571248 [PLCB])
  121544287 [PLCB] group is linked to prkcab group (prkcab, 121533158 [PRKCA], 121551465 [PRKCA], 123483290 [PRKCA], 121557030 [PRKCB], 121561893 [PRKCB], 121543837 [PRKCG], 121556473 [PRKCG]) via Diacylglycerol
  121534675 [GNAS] group -> adcy1a group (adcy1a, adcy3a, adcy8, adcy9a, 121535312 [ADCY1], 121581006 [ADCY1], 121571883 [ADCY2], 121585784 [ADCY2], 121548712 [ADCY3], 121585903 [ADCY3], 121537021 [ADCY5], 121555154 [ADCY5], 121537863 [ADCY6], 121538102 [ADCY6], 121545441 [ADCY6], 121545889 [ADCY6], 121534524 [ADCY7], 121562328 [ADCY7], si:ch211-132f19.7, si:dkey-206f10.1, 121551797 [ADCY9], 121570729 [ADCY9])
  adcy1a group is linked to prkacba group (prkacba, 121535328 [PKA], 121540386 [PKA], 121551300 [PKA], 121553820 [PKA], 121581015 [PKA]) via 3',5'-Cyclic AMP
  grm3 group -> gnb5b group (gnb5b, gnb1b, gnb3a, gng10, gngt1, gngt2b, gng13b, gng12b, 121540730 [GNB5], 121568060 [GNB5], 121532236 [GNAI], 121537723 [GNAI], 121543601 [GNAI], 121546142 [GNAI], 121549044 [GNAI], 121574883 [GNAI], 121575227 [GNAI], 121575280 [GNAI], 121577016 [GNAI], 121577586 [GNAI], 121577636 [GNAI], 121578386 [GNAI], 121538443 [GNB1], 121545580 [GNB1], 121574862 [GNB1], 121573631 [GNB2], 121579830 [GNB2], 121571555 [GNB3], 121586434 [GNB3], 121541839 [GNG3], 121579490 [GNG3], 121580567 [GNG4], si:ch211-286b5.5, 121535562 [GNG5], 121551334 [GNG5], 121581074 [GNG5], 123482505 [GNG5], 123491302 [GNG5], 121587415 [GNG7], 121572968 [GNGT1], 121550472 [GNGT2], 121570556 [GNGT2], 121538660 [GNG13], 121539623 [GNG2], 121544618 [GNG2], 121535037 [GNG12], 121539945 [GNG12], 121551447 [GNG12], 121568770 [GNG12], 121580743 [GNG12], 121533764 [GNB4], 121576523 [GNB4], 121541228 [GNG8], 121565780 [GNG8])
  gnb5b group -| adcy3a group (adcy1a, adcy3a, adcy8, adcy9a, 121535312 [ADCY1], 121581006 [ADCY1], 121571883 [ADCY2], 121585784 [ADCY2], 121548712 [ADCY3], 121585903 [ADCY3], 121537021 [ADCY5], 121555154 [ADCY5], 121537863 [ADCY6], 121538102 [ADCY6], 121545441 [ADCY6], 121545889 [ADCY6], 121534524 [ADCY7], 121562328 [ADCY7], si:ch211-132f19.7, si:dkey-206f10.1, 121551797 [ADCY9], 121570729 [ADCY9], 121539586 [GABRR])
  Calcium cation/Sodium cation is linked to grin1b group (relation type not given)
  Sodium cation is linked to 121555533 [GRIA1]/121574079 [GRIA1]/121561257 [GRIA2] (relation type not given)
  L-Adrenaline/L-Noradrenaline is linked to adra1d group (adra1d, 121574452 [ADRA1B], 121580147 [ADRA1B], 123487346 [ADRA1B], 121541734 [ADRA1A], 121583301 [ADRA1A], 121584160 [ADRA1A], 121587332 [ADRA1A]), 121536742 [ADRB2] group (121536742 [ADRB2], 121539374 [ADRB2], 121574059 [ADRB2], 121580152 [ADRB2]), adra2a group (adra2a, adra2b, 121553767 [ADRA2A], 121583134 [ADRA2A], 121541526 [ADRA2B], 121583511 [ADRA2B], 121584998 [ADRA2B], 121541264 [ADRA2C], 121546869 [ADRA2C], 121554524 [ADRA2C], 121562599 [ADRA2C], 121572703 [ADRA2C], 121580264 [ADRA2C], 121580311 [ADRA2C]) and slc6a2 (relation type not given)
  adra1d group -> 121533502 [GNA11] group (121533502 [GNA11], 121551276 [GNAQ], 121573520 [GNAQ], 121582810 [GNAQ], 121584547 [GNAQ])
  121533502 [GNA11] group -> 121544287 [PLCB] group
  adra2a group -> gnb5b group
  gnb5b group -| adcy1a group
  121536742 [ADRB2] group -> 121534675 [GNAS] group
  L-Adrenaline/L-Noradrenaline is linked to 121570125 [SLC18A1_2] (relation type not given)
  Sodium cation/Calcium cation is linked to grik1a/121566853 [GRIK1]/121586438 [GRIK5] (relation type not given)
  L-Glutamate is linked to 121532255 [SLC17A6_7_8]/121582459 [SLC17A6_7_8]/123485583 [SLC17A6_7_8] (relation type not given)
  Histamine is linked to hrh1/121575766 [HRH1], hrh2a/121544143 [HRH2]/121578901 [HRH2] and 121532683 [HRH3] group (121532683 [HRH3], 121534438 [HRH3], 121548430 [HRH3], 121581318 [HRH3], 121583277 [HRH3]) (relation type not given)
  121532683 [HRH3] group -> gnb5b group
  hrh2a/121544143 [HRH2]/121578901 [HRH2] -> 121534675 [GNAS] group
  hrh1/121575766 [HRH1] -> 121533502 [GNA11] group
  Histamine is linked to 121570125 [SLC18A1_2] (relation type not given)
  4-Aminobutanoate is linked to gabbr1a group (gabbr1a, gabbr1b, 121543898 [GABBR], 121572235 [GABBR], 121572543 [GABBR], 121586754 [GABBR], 123492669 [GABBR]), gabra6a group (gabra6a, gabra4, gabra1, gabrd, gabrg1, 121539586 [GABRR], 121534288 [GABRA], 121541690 [GABRA], 121541809 [GABRA], 121544798 [GABRA], 121545698 [GABRA], 121546269 [GABRA], 121574022 [GABRA], 121530948 [GABRB], 121539431 [GABRB], 121538444 [GABRD], 121534184 [GABRG], 121545210 [GABRG], 121574025 [GABRG], 121553732 [GABRP], 121582704 [GABRP], 121541808 [GABRQ]) and slc6a11b group (slc6a11b, 121538558 [SLC6A1], 121543402 [SLC6A1], 121531720 [SLC6A13], 121581244 [SLC6A13]) (relation type not given)
  gabbr1a group -> gnb5b group
  Glycine is linked to glra1 group (glra1, glrbb, glra3, 121530797 [GLRA1], 121559651 [GLRB], 123488009 [GLRB]) and 121582251 [SLC6A5_9] (relation type not given)
  Cl- is linked to glra1 group (relation type not given)
  4-Aminobutanoate is linked to slc32a1 group (slc32a1, 121538119 [SLC32A], 121545462 [SLC32A], si:dkey-126h10.1, 121578324 [SLC32A]) (relation type not given)
  ATP/ADP/UTP is linked to p2ry11 group (p2ry11, 121531472 [P2RY1], si:dkey-78k11.9, 121567172 [P2RY1], 121575564 [P2RY1], 121578614 [P2RY1], 123491078 [P2RY1], 121567200 [P2RY2], 121568359 [P2RY2], 121536588 [P2RY4], 121543011 [P2RY4], 121554192 [P2RY4], si:dkey-6n21.13, 121567201 [P2RY6], 121567830 [P2RY6]) (relation type not given)
  p2ry11 group -> 121533502 [GNA11] group
  ATP is linked to p2ry11 (relation type not given)
  p2ry11 -> 121534675 [GNAS] group
  Acetylcholine is linked to chrm3a group (chrm3a, 121578916 [CHRM1], 121578472 [CHRM3], 121583238 [CHRM3], 121539251 [CHRM5], 121544939 [CHRM5], 121549358 [CHRM5], 121552774 [CHRM5]), chrm4b group (chrm4b, 121549094 [CHRM2], 121557856 [CHRM2], 121577358 [CHRM2], 121559956 [CHRM4], 121561505 [CHRM4]) and 121537466 [CHRNA4] group (121537466 [CHRNA4], 121551908 [CHRNA7], 121542427 [CHRNB2], 121542708 [CHRNB2], 121582270 [CHRNB4], 121564294 [CHRNA6]) (relation type not given)
  chrm4b group -> gnb5b group
  chrm3a group -> 121533502 [GNA11] group
  Glycine is linked to slc32a1 group (relation type not given)
  ADP/UDP-glucose is linked to 121566979 [P2RY13] group (121566979 [P2RY13], 121566981 [P2RY13], 121566982 [P2RY13], 121566983 [P2RY13], 121566985 [P2RY13], 121566986 [P2RY13], 121567174 [P2RY13], 121568309 [P2RY13], 123483474 [P2RY13], 123483475 [P2RY13], 123483476 [P2RY13], 121567173 [P2RY12], 121568308 [P2RY12], 121556972 [P2RY14], 121556979 [P2RY14]) (relation type not given)
  121566979 [P2RY13] group -> gnb5b group
  ATP is linked to p2rx2 group (p2rx2, p2rx3b, p2rx4a, 121550888 [P2RX2], 121536881 [P2RX3], 121551227 [P2RX4]) (relation type not given)
  ATP is linked to 121537349 [ADORA1] group (121537349 [ADORA1], 121546808 [ADORA1], 121574762 [ADORA1], 121575777 [ADORA1], 121575828 [ADORA1], 121578361 [ADORA1], 121578486 [ADORA1], 121578712 [ADORA1], 121539522 [ADORA3]) (relation type not given)
  121537349 [ADORA1] group -> 121534675 [GNAS] group
  Adenosine is linked to adora2aa group (adora2aa, 121541610 [ADORA2A], 121551280 [ADORA2A], 121582587 [ADORA2A], 121573551 [ADORA2B], 121579444 [ADORA2B]) (relation type not given)
  adora2aa group -> gnb5b group
  Sodium cation/Calcium cation is linked to p2rx2 group (relation type not given)
  ache group (ache, 121543367 [ACHE], 121548173 [ACHE], 121554679 [ACHE]) is linked to 121547759 [CHAT]/121576447 [CHAT] via Choline
  Sodium cation/Calcium cation is linked to 121537466 [CHRNA4] group (relation type not given)
  121538749 [POMC]/121544567 [POMC]/121549265 [POMC] -> mc3r group (mc3r, 121534829 [MC4R], 121549536 [MC4R], 121581305 [MC4R])
  mc3r group -> 121534675 [GNAS] group
  ATP is linked to slc17a9b/121537213 [SLC17A9]/121537556 [SLC17A9] (relation type not given)
  Dopamine is linked to 121536687 [DRD1] group (121536687 [DRD1], 121545821 [DRD1], 121563114 [DRD1], 121574441 [DRD1], 121579194 [DRD1], 123485220 [DRD1]), 121553748 [DRD5] group (121553748 [DRD5], 121576002 [DRD5], 121578634 [DRD5], 121581512 [DRD5]), drd3 group (drd3, drd4a, drd4b, 121558834 [DRD2], 121561077 [DRD2], 121561621 [DRD2], 121568229 [DRD2], 121569272 [DRD3], 121531297 [DRD4], 121543713 [DRD4], 121546287 [DRD4]) and 121542316 [SLC6A3] (relation type not given)
  121536687 [DRD1] group -> 121551276 [GNAQ] group
  drd3 group -> gnb5b group
  gnb5b group -| 121537021 [ADCY5]/121555154 [ADCY5]
  121553748 [DRD5] group -> 121535714 [GNAL] group (121535714 [GNAL], 121549676 [GNAL], 121534675 [GNAS], 121538121 [GNAS], 121545466 [GNAS], 121586886 [GNAS])
  121535714 [GNAL] group -> 121537021 [ADCY5]/121555154 [ADCY5]
  121537021 [ADCY5]/121555154 [ADCY5] is linked to prkacba group via 3',5'-Cyclic AMP
  Dopamine is linked to 121570125 [SLC18A1_2] (relation type not given)
  121534989 [AGRP]/121548412 [AGRP]/121581445 [AGRP] -| mc3r group
  121538749 [POMC]/121544567 [POMC]/121549265 [POMC] -> ogfrl1 group (ogfrl1, oprm1, 121538541 [OGFR], 121542476 [OPRD1], 121571941 [OPRD1], 121585422 [OPRD1], 121586535 [OPRD1], 121549573 [OPRK1], 121556161 [OPRK1], 121537767 [OPRL1], 121546187 [OPRL1], 121578043 [OPRM1])
  ogfrl1 group -> gnb5b group
  pdyn -> ogfrl1 group
  121571910 [TAC1] -> 121583382 [TACR1]/121584209 [TACR1]/121587267 [TACR1]
  121583382 [TACR1]/121584209 [TACR1]/121587267 [TACR1] -> 121533502 [GNA11] group
  Serotonin is linked to htr2cl1 group (htr2cl1, 121533769 [HTR2], 121536311 [HTR2], 121542121 [HTR2], 121554623 [HTR2], 121572848 [HTR2], 121576514 [HTR2], 121579633 [HTR2]), htr6 group (htr6, 121535920 [HTR4], 121544773 [HTR4], si:dkey-247m21.3, 121583137 [HTR4], 123482742 [HTR4], 121546462 [HTR6], 121547003 [HTR7], 121547886 [HTR7], 121556351 [HTR7], 121581876 [HTR7], 121582056 [HTR7], 121584204 [HTR7]), htr1d group (htr1d, htr1fa, htr1ab, htr1aa, htr5ab, 121536143 [HTR1], 121538836 [HTR1], 121539769 [HTR1], 121544415 [HTR1], 121544423 [HTR1], 121545108 [HTR1], 121549308 [HTR1], 121549311 [HTR1], 121552491 [HTR1], 121552710 [HTR1], 121583169 [HTR1], 123482000 [HTR1], 123489275 [HTR1], 121550028 [HTR5]), 121574416 [HTR3]/121574417 [HTR3]/121577432 [HTR3] and 121563435 [SLC6A4]/121567474 [SLC6A4]/121584069 [SLC6A4] (relation type not given)
  htr1d group -> gnb5b group
  htr6 group -> 121534675 [GNAS] group
  htr2cl1 group -> 121533502 [GNA11] group
  121571910 [TAC1] -> tacr2/121548025 [TACR2]
  tacr2/121548025 [TACR2] -> 121533502 [GNA11] group
  121551318 [TACR3]/121564680 [TACR3]/121572691 [TACR3] -> 121533502 [GNA11] group
  Sodium cation is linked to 121574416 [HTR3]/121574417 [HTR3]/121577432 [HTR3] (relation type not given)
  Serotonin is linked to 121570125 [SLC18A1_2] (relation type not given)

Genes:
  121547759: choline O-acetyltransferase-like [K00623; EC 2.3.1.6]
  121576447: choline O-acetyltransferase isoform X1 [K00623; EC 2.3.1.6]
  121543367: crystal protein [K01049; EC 3.1.1.7]
  121548173: crystal protein-like [K01049; EC 3.1.1.7]
  121554679: acetylcholinesterase-like [K01049; EC 3.1.1.7]
  ache (121571290): acetylcholinesterase [K01049; EC 3.1.1.7]
  121533158: protein kinase C alpha type isoform X1 [K02677; EC 2.7.11.13]
  121551465: protein kinase C alpha type-like [K02677; EC 2.7.11.13]
  prkcab (121557105): protein kinase C alpha type [K02677; EC 2.7.11.13]
  123483290: protein kinase C alpha type-like isoform X1 [K02677; EC 2.7.11.13]
  121578916: muscarinic acetylcholine receptor M1-like [K04129]
  121549094: muscarinic acetylcholine receptor M2-like [K04130]
  121557856: muscarinic acetylcholine receptor M2 [K04130]
  121577358: muscarinic acetylcholine receptor M2-like [K04130]
  chrm3a (121553710): muscarinic acetylcholine receptor M3 [K04131]
  121578472: muscarinic acetylcholine receptor M3 [K04131]
  121583238: muscarinic acetylcholine receptor M3-like [K04131]
  chrm4b (121531206): muscarinic acetylcholine receptor M4 [K04132]
  121559956: muscarinic acetylcholine receptor M4-like [K04132]
  121561505: LOW QUALITY PROTEIN: muscarinic acetylcholine receptor M4-like [K04132]
  121539251: muscarinic acetylcholine receptor M5 [K04133]
  121544939: muscarinic acetylcholine receptor M5-like [K04133]
  121549358: muscarinic acetylcholine receptor M5-like [K04133]
  121552774: muscarinic acetylcholine receptor M5-like [K04133]
  121541734: alpha-1A adrenergic receptor-like [K04135]
  121583301: alpha-1A adrenergic receptor-like [K04135]
  121584160: alpha-1A adrenergic receptor-like [K04135]
  121587332: alpha-1A adrenergic receptor-like [K04135]
  121574452: alpha-1A adrenergic receptor-like [K04136]
  121580147: alpha-1A adrenergic receptor-like [K04136]
  123487346: alpha-1A adrenergic receptor-like [K04136]
  adra1d (121535973): alpha-1D adrenergic receptor [K04137]
  121553767: alpha-2A adrenergic receptor-like [K04138]
  adra2a (121553912): alpha-2A adrenergic receptor [K04138]
  121583134: alpha-2A adrenergic receptor-like [K04138]
  121541526: alpha-2B adrenergic receptor [K04139]
  121583511: alpha-2B adrenergic receptor-like [K04139]
  adra2b (121583593): alpha-2B adrenergic receptor [K04139]
  121584998: alpha-2B adrenergic receptor-like [K04139]
  121541264: alpha-2Db adrenergic receptor-like [K04140]
  121546869: alpha-2Db adrenergic receptor-like [K04140]
  121554524: alpha-2 adrenergic receptor-like [K04140]
  121562599: alpha-2C adrenergic receptor [K04140]
  121572703: alpha-2 adrenergic receptor-like [K04140]
  121580264: alpha-2Db adrenergic receptor-like [K04140]
  121580311: alpha-2Db adrenergic receptor-like [K04140]
  121536742: LOW QUALITY PROTEIN: beta-2 adrenergic receptor [K04142]
  121539374: beta-2 adrenergic receptor-like [K04142]
  121574059: beta-2 adrenergic receptor [K04142]
  121580152: beta-2 adrenergic receptor-like [K04142]
  121536687: D(1) dopamine receptor-like [K04144]
  121545821: D(1) dopamine receptor-like [K04144]
  121563114: D(1) dopamine receptor-like [K04144]
  121574441: D(1)-like dopamine receptor [K04144]
  121579194: D(1)-like dopamine receptor [K04144]
  123485220: D(1) dopamine receptor-like [K04144]
  121558834: D(2) dopamine receptor A-like [K04145]
  121561077: D(2)-like dopamine receptor isoform X1 [K04145]
  121561621: D(2) dopamine receptor A-like [K04145]
  121568229: D(2)-like dopamine receptor isoform X1 [K04145]
  drd3 (121549504): D(3) dopamine receptor [K04146]
  121569272: D(3) dopamine receptor-like [K04146]
  121531297: D(4) dopamine receptor-like [K04147]
  drd4a (121539962): dopamine receptor D4a [K04147]
  121543713: D(4) dopamine receptor-like isoform X1 [K04147]
  121546287: D(4) dopamine receptor isoform X1 [K04147]
  drd4b (121583049): dopamine receptor D4b isoform X1 [K04147]
  121575766: histamine H1 receptor-like [K04149]
  hrh1 (121578593): histamine H1 receptor [K04149]
  121544143: histamine H2 receptor [K04150]
  121578901: histamine H2 receptor-like [K04150]
  hrh2a (121586066): histamine receptor H2a [K04150]
  121532683: histamine H3 receptor [K04151]
  121534438: histamine H3 receptor [K04151]
  121548430: histamine H3 receptor-like [K04151]
  121581318: LOW QUALITY PROTEIN: histamine H3 receptor-like [K04151]
  121583277: histamine H3 receptor [K04151]
  121536143: 5-hydroxytryptamine receptor 1F-like [K04153]
  htr1d (121538727): 5-hydroxytryptamine receptor 1D [K04153]
  121538836: 5-hydroxytryptamine receptor 1B-like [K04153]
  121539769: 5-hydroxytryptamine receptor 1E-like [K04153]
  121544415: 5-hydroxytryptamine receptor 1B [K04153]
  121544423: 5-hydroxytryptamine receptor 1D-like [K04153]
  121545108: 5-hydroxytryptamine receptor 1E-like [K04153]
  121549308: 5-hydroxytryptamine receptor 1E-like [K04153]
  121549311: 5-hydroxytryptamine receptor 1B-like [K04153]
  121552491: 5-hydroxytryptamine receptor 1B-like [K04153]
  121552710: 5-hydroxytryptamine receptor 1E-like [K04153]
  htr1fa (121572839): 5-hydroxytryptamine receptor 1F [K04153]
  121583169: LOW QUALITY PROTEIN: 5-hydroxytryptamine receptor 1A-alpha [K04153]
  htr1ab (121583329): 5-hydroxytryptamine (serotonin) receptor 1A b [K04153]
  htr1aa (121584235): 5-hydroxytryptamine (serotonin) receptor 1A a [K04153]
  123482000: 5-hydroxytryptamine receptor 1A-beta-like [K04153]
  123489275: 5-hydroxytryptamine receptor 1A-alpha-like [K04153]
  121533769: 5-hydroxytryptamine receptor 2B-like [K04157]
  121536311: 5-hydroxytryptamine receptor 2A-like [K04157]
  121542121: 5-hydroxytryptamine receptor 2C [K04157]
  121554623: 5-hydroxytryptamine receptor 2C [K04157]
  htr2cl1 (121572731): 5-hydroxytryptamine (serotonin) receptor 2C, G protein-coupled-like 1 [K04157]
  121572848: 5-hydroxytryptamine receptor 2A-like [K04157]
  121576514: 5-hydroxytryptamine receptor 2B [K04157]
  121579633: 5-hydroxytryptamine receptor 2C [K04157]
  121535920: 5-hydroxytryptamine receptor 4 [K04160]
  121544773: 5-hydroxytryptamine receptor 4 [K04160]
  si:dkey-247m21.3 (121574221): 5-hydroxytryptamine receptor 4 [K04160]
  121583137: 5-hydroxytryptamine receptor 4-like [K04160]
  123482742: 5-hydroxytryptamine receptor 4-like [K04160]
  121550028: 5-hydroxytryptamine receptor 5A-like [K04161]
  htr5ab (121570612): 5-hydroxytryptamine (serotonin) receptor 5A, genome duplicate b [K04161]
  htr6 (121537262): 5-hydroxytryptamine receptor 6 [K04162]
  121546462: 5-hydroxytryptamine receptor 6-like [K04162]
  121547003: 5-hydroxytryptamine receptor 7-like [K04163]
  121547886: 5-hydroxytryptamine receptor 7-like [K04163]
  121556351: 5-hydroxytryptamine receptor 7-like [K04163]
  121581876: 5-hydroxytryptamine receptor 7-like [K04163]
  121582056: 5-hydroxytryptamine receptor 7-like [K04163]
  121584204: 5-hydroxytryptamine receptor 7-like [K04163]
  mc3r (121545704): melanocortin receptor 3 [K04201]
  121534829: melanocortin receptor 4-like [K04202]
  121549536: melanocortin receptor 4-like [K04202]
  121581305: melanocortin receptor 4-like [K04202]
  121542476: delta-type opioid receptor-like [K04213]
  121571941: delta-type opioid receptor-like [K04213]
  121585422: delta-type opioid receptor-like isoform X1 [K04213]
  121586535: delta-type opioid receptor-like [K04213]
  121549573: delta-type opioid receptor-like [K04214]
  121556161: kappa-type opioid receptor [K04214]
  oprm1 (121547624): mu-type opioid receptor isoform X1 [K04215]
  121578043: delta-type opioid receptor-like isoform X1 [K04215]
  121537767: nociceptin receptor-like [K04216]
  121546187: nociceptin receptor-like [K04216]
  121583382: substance-P receptor-like [K04222]
  121584209: substance-P receptor-like [K04222]
  121587267: substance-P receptor-like [K04222]
  121548025: neuromedin-K receptor-like [K04223]
  tacr2 (121575361): substance-K receptor [K04223]
  121551318: neuromedin-K receptor [K04224]
  121564680: LOW QUALITY PROTEIN: neuromedin-K receptor [K04224]
  121572691: neuromedin-K receptor-like [K04224]
  121537349: adenosine receptor A1-like [K04265]
  121546808: adenosine receptor A1-like [K04265]
  121574762: adenosine receptor A1-like [K04265]
  121575777: adenosine receptor A3-like [K04265]
  121575828: adenosine receptor A1-like [K04265]
  121578361: adenosine receptor A1 [K04265]
  121578486: adenosine receptor A1-like [K04265]
  121578712: adenosine receptor A1-like [K04265]
  121541610: adenosine receptor A2b [K04266]
  121551280: adenosine receptor A2a [K04266]
  121582587: adenosine receptor A2b [K04266]
  adora2aa (121584134): adenosine A2a receptor a [K04266]
  121573551: adenosine receptor A2b [K04267]
  121579444: adenosine receptor A2b-like [K04267]
  121539522: adenosine receptor A3 [K04268]
  121567200: P2Y purinoceptor 2-like [K04269]
  121568359: P2Y purinoceptor 2-like [K04269]
  121531472: uracil nucleotide/cysteinyl leukotriene receptor-like [K04270]
  si:dkey-78k11.9 (121537412): P2Y purinoceptor 1 [K04270]
  121567172: P2Y purinoceptor 1-like [K04270]
  121575564: P2Y purinoceptor 1-like [K04270]
  121578614: P2Y purinoceptor 1-like [K04270]
  123491078: P2Y purinoceptor 1-like [K04270]
  121536588: P2Y purinoceptor 4-like [K04271]
  121543011: P2Y purinoceptor 4 [K04271]
  121554192: P2Y purinoceptor 3-like [K04271]
  si:dkey-6n21.13 (121572735): P2Y purinoceptor 3 [K04271]
  121567201: P2Y purinoceptor 3-like [K04272]
  121567830: P2Y purinoceptor 3 [K04272]
  121567173: P2Y purinoceptor 12-like [K04298]
  121568308: P2Y purinoceptor 12-like [K04298]
  121556972: P2Y purinoceptor 14 [K04299]
  121556979: P2Y purinoceptor 14-like [K04299]
  prkacba (121533289): protein kinase, cAMP-dependent, catalytic, beta a isoform X1 [K04345; EC 2.7.11.11]
  121535328: cAMP-dependent protein kinase catalytic subunit beta isoform X1 [K04345; EC 2.7.11.11]
  121540386: cAMP-dependent protein kinase catalytic subunit beta isoform X1 [K04345; EC 2.7.11.11]
  121551300: LOW QUALITY PROTEIN: cAMP-dependent protein kinase catalytic subunit alpha [K04345; EC 2.7.11.11]
  121553820: cAMP-dependent protein kinase catalytic subunit alpha [K04345; EC 2.7.11.11]
  121581015: cAMP-dependent protein kinase catalytic subunit beta isoform X1 [K04345; EC 2.7.11.11]
  gng12b (121533913): guanine nucleotide-binding protein G(I)/G(S)/G(O) subunit gamma-12 [K04347]
  121535037: guanine nucleotide-binding protein G(I)/G(S)/G(O) subunit gamma-12 [K04347]
  121539945: guanine nucleotide-binding protein G(I)/G(S)/G(O) subunit gamma-12 [K04347]
  121551447: guanine nucleotide-binding protein G(I)/G(S)/G(O) subunit gamma-12 [K04347]
  121568770: guanine nucleotide-binding protein G(I)/G(S)/G(O) subunit gamma-12 [K04347]
  121580743: guanine nucleotide-binding protein G(I)/G(S)/G(O) subunit gamma-12 [K04347]
  121538443: guanine nucleotide-binding protein G(I)/G(S)/G(T) subunit beta-1 [K04536]
  121545580: guanine nucleotide-binding protein G(I)/G(S)/G(T) subunit beta-1 [K04536]
  121574862: guanine nucleotide-binding protein G(I)/G(S)/G(T) subunit beta-1 [K04536]
  gnb1b (121578404): guanine nucleotide binding protein (G protein), beta polypeptide 1b [K04536]
  121573631: guanine nucleotide-binding protein G(I)/G(S)/G(T) subunit beta-2 [K04537]
  121579830: guanine nucleotide-binding protein G(I)/G(S)/G(T) subunit beta-2 [K04537]
  121533764: guanine nucleotide-binding protein subunit beta-4 [K04538]
  121576523: guanine nucleotide-binding protein subunit beta-4 [K04538]
  121540730: guanine nucleotide-binding protein subunit beta-5 [K04539]
  121568060: guanine nucleotide-binding protein subunit beta-5 [K04539]
  gnb5b (121579923): guanine nucleotide-binding protein subunit beta-5b isoform X1 [K04539]
  121541839: guanine nucleotide-binding protein G(I)/G(S)/G(O) subunit gamma-3 [K04540]
  121579490: guanine nucleotide-binding protein G(I)/G(S)/G(O) subunit gamma-3 [K04540]
  121580567: guanine nucleotide-binding protein G(I)/G(S)/G(O) subunit gamma-4 [K04541]
  si:ch211-286b5.5 (121534350): guanine nucleotide-binding protein G(I)/G(S)/G(O) subunit gamma-5 [K04542]
  121535562: guanine nucleotide-binding protein G(I)/G(S)/G(O) subunit gamma-5 [K04542]
  121551334: guanine nucleotide-binding protein G(I)/G(S)/G(O) subunit gamma-5 [K04542]
  121581074: guanine nucleotide-binding protein G(I)/G(S)/G(O) subunit gamma-5 [K04542]
  123482505: guanine nucleotide-binding protein G(I)/G(S)/G(O) subunit gamma-5 [K04542]
  123491302: guanine nucleotide-binding protein G(I)/G(S)/G(O) subunit gamma-5 [K04542]
  121587415: guanine nucleotide-binding protein G(I)/G(S)/G(O) subunit gamma-7 [K04543]
  121541228: guanine nucleotide-binding protein G(I)/G(S)/G(O) subunit gamma-8 [K04544]
  121565780: guanine nucleotide-binding protein G(I)/G(S)/G(O) subunit gamma-8 [K04544]
  gng10 (121573359): guanine nucleotide-binding protein G(I)/G(S)/G(O) subunit gamma-10 [K04545]
  121538660: guanine nucleotide-binding protein G(I)/G(S)/G(O) subunit gamma-13 [K04547]
  gng13b (121555975): guanine nucleotide-binding protein G(I)/G(S)/G(O) subunit gamma-13b [K04547]
  121572968: guanine nucleotide-binding protein G(T) subunit gamma-T1 [K04548]
  gngt1 (121585671): guanine nucleotide-binding protein G(T) subunit gamma-T1 [K04548]
  gngt2b (121548010): guanine nucleotide-binding protein G(I)/G(S)/G(O) subunit gamma-T2b [K04549]
  121550472: guanine nucleotide-binding protein G(I)/G(S)/G(O) subunit gamma-T2 [K04549]
  121570556: guanine nucleotide-binding protein G(I)/G(S)/G(O) subunit gamma-T2 [K04549]
  121539609: metabotropic glutamate receptor 1 isoform X1 [K04603]
  121548777: metabotropic glutamate receptor 1 isoform X1 [K04603]
  grm1a (121552485): metabotropic glutamate receptor 1 isoform X1 [K04603]
  121541374: metabotropic glutamate receptor 5 [K04604]
  121566811: metabotropic glutamate receptor 5-like isoform X1 [K04604]
  121567809: metabotropic glutamate receptor 5 isoform X2 [K04604]
  121575043: metabotropic glutamate receptor 2-like [K04605]
  121575219: metabotropic glutamate receptor 2 [K04605]
  121577581: metabotropic glutamate receptor 2-like [K04605]
  121578151: metabotropic glutamate receptor 2-like isoform X1 [K04605]
  grm3 (121531947): metabotropic glutamate receptor 3 [K04606]
  121576583: metabotropic glutamate receptor 3-like [K04606]
  121576584: metabotropic glutamate receptor 3-like [K04606]
  121537271: metabotropic glutamate receptor 4-like [K04607]
  121545621: metabotropic glutamate receptor 4-like [K04607]
  121574923: metabotropic glutamate receptor 4-like [K04607]
  121578349: metabotropic glutamate receptor 4-like [K04607]
  123481790: metabotropic glutamate receptor 4-like [K04607]
  grm6a (121546069): glutamate receptor, metabotropic 6a [K04608]
  121575021: metabotropic glutamate receptor 6-like isoform X1 [K04608]
  121578261: metabotropic glutamate receptor 6-like [K04608]
  121538611: metabotropic glutamate receptor 7 [K04609]
  121545333: metabotropic glutamate receptor 7-like isoform X1 [K04609]
  121574703: metabotropic glutamate receptor 7-like [K04609]
  121577905: metabotropic glutamate receptor 7 [K04609]
  121532040: metabotropic glutamate receptor 8-like [K04610]
  121540543: metabotropic glutamate receptor 8-like [K04610]
  121543659: metabotropic glutamate receptor 8 isoform X1 [K04610]
  grm8a (121546218): glutamate receptor, metabotropic 8a isoform X1 [K04610]
  121543898: gamma-aminobutyric acid type B receptor subunit 2-like [K04615]
  gabbr1a (121553181): LOW QUALITY PROTEIN: gamma-aminobutyric acid type B receptor subunit 1 [K04615]
  121572235: gamma-aminobutyric acid type B receptor subunit 1-like isoform X1 [K04615]
  121572543: gamma-aminobutyric acid type B receptor subunit 2 [K04615]
  121586754: gamma-aminobutyric acid type B receptor subunit 2 [K04615]
  gabbr1b (121586832): gamma-aminobutyric acid type B receptor subunit 1 [K04615]
  123492669: gamma-aminobutyric acid type B receptor subunit 2-like [K04615]
  121532236: guanine nucleotide-binding protein G(i) subunit alpha [K04630]
  121537723: guanine nucleotide-binding protein G(i) subunit alpha [K04630]
  121543601: guanine nucleotide-binding protein G(i) subunit alpha [K04630]
  121546142: guanine nucleotide-binding protein G(i) subunit alpha [K04630]
  121549044: guanine nucleotide-binding protein G(i) subunit alpha [K04630]
  121574883: guanine nucleotide-binding protein G(i) subunit alpha [K04630]
  121575227: guanine nucleotide-binding protein G(i) subunit alpha [K04630]
  121575280: guanine nucleotide-binding protein G(i) subunit alpha [K04630]
  121577016: guanine nucleotide-binding protein G(i) subunit alpha [K04630]
  121577586: guanine nucleotide-binding protein G(i) subunit alpha [K04630]
  121577636: guanine nucleotide-binding protein G(i) subunit alpha [K04630]
  121578386: guanine nucleotide-binding protein G(i) subunit alpha [K04630]
  121534675: guanine nucleotide-binding protein G(s) subunit alpha [K04632]
  121538121: guanine nucleotide-binding protein G(s) subunit alpha [K04632]
  121545466: guanine nucleotide-binding protein G(s) subunit alpha [K04632]
  121586886: guanine nucleotide-binding protein G(s) subunit alpha [K04632]
  121535714: guanine nucleotide-binding protein G(olf) subunit alpha isoform X1 [K04633]
  121549676: guanine nucleotide-binding protein G(olf) subunit alpha isoform X1 [K04633]
  121551276: guanine nucleotide-binding protein G(q) subunit alpha [K04634]
  121573520: guanine nucleotide-binding protein G(q) subunit alpha [K04634]
  121582810: guanine nucleotide-binding protein G(q) subunit alpha [K04634]
  121584547: guanine nucleotide-binding protein G(q) subunit alpha [K04634]
  121533502: guanine nucleotide-binding protein subunit alpha-11 isoform X1 [K04635]
  121537466: neuronal acetylcholine receptor subunit alpha-4-like isoform X1 [K04806]
  121564294: neuronal acetylcholine receptor subunit alpha-3-like [K04808]
  121551908: neuronal acetylcholine receptor subunit alpha-7-like [K04809]
  121542427: neuronal acetylcholine receptor subunit beta-2-like [K04813]
  121542708: neuronal acetylcholine receptor subunit beta-2 [K04813]
  121582270: nicotinic acetylcholine receptor beta-4 [K04815]
  121574416: 5-hydroxytryptamine receptor 3B-like [K04819]
  121574417: 5-hydroxytryptamine receptor 3A-like [K04819]
  121577432: 5-hydroxytryptamine receptor 3A-like [K04819]
  121538558: sodium- and chloride-dependent GABA transporter 1-like [K05034]
  121543402: sodium- and chloride-dependent GABA transporter 1 [K05034]
  slc6a2 (121580364): solute carrier family 6 (neurotransmitter transporter, noradrenalin) member 2 [K05035]
  121542316: LOW QUALITY PROTEIN: sodium-dependent dopamine transporter-like [K05036]
  121563435: sodium-dependent serotonin transporter-like [K05037]
  121567474: sodium-dependent serotonin transporter [K05037]
  121584069: sodium-dependent serotonin transporter-like [K05037]
  121582251: sodium- and chloride-dependent glycine transporter 2-like isoform X1 [K05038]
  slc6a11b (121577886): solute carrier family 6 (neurotransmitter transporter, GABA) member 11 [K05044]
  121531720: sodium- and chloride-dependent GABA transporter 2 [K05046]
  121581244: sodium- and chloride-dependent GABA transporter 2 isoform X1 [K05046]
  gabra6a (121530960): gamma-aminobutyric acid receptor subunit alpha-6a isoform X1 [K05175]
  121534288: gamma-aminobutyric acid receptor subunit alpha-2-like [K05175]
  gabra4 (121535788): gamma-aminobutyric acid receptor subunit alpha-4 [K05175]
  121541690: gamma-aminobutyric acid receptor subunit alpha-6 [K05175]
  121541809: gamma-aminobutyric acid receptor subunit alpha-3 isoform X1 [K05175]
  121544798: gamma-aminobutyric acid receptor subunit alpha-2 isoform X1 [K05175]
  121545698: gamma-aminobutyric acid receptor subunit alpha-4-like [K05175]
  121546269: gamma-aminobutyric acid receptor subunit alpha-2-like [K05175]
  121574022: gamma-aminobutyric acid receptor subunit alpha-6 [K05175]
  gabra1 (121579213): gamma-aminobutyric acid receptor subunit alpha-1 [K05175]
  121530948: gamma-aminobutyric acid receptor subunit beta-2-like isoform X1 [K05181]
  121539431: gamma-aminobutyric acid receptor subunit beta-1-like [K05181]
  121538444: gamma-aminobutyric acid receptor subunit delta [K05184]
  gabrd (121545582): gamma-aminobutyric acid receptor subunit delta [K05184]
  121534184: gamma-aminobutyric acid receptor subunit gamma-3 [K05186]
  gabrg1 (121539428): gamma-aminobutyric acid receptor subunit gamma-1 [K05186]
  121545210: LOW QUALITY PROTEIN: gamma-aminobutyric acid receptor subunit gamma-3 [K05186]
  121574025: gamma-aminobutyric acid receptor subunit gamma-2-like isoform X1 [K05186]
  121553732: gamma-aminobutyric acid receptor subunit pi-like [K05189]
  121582704: gamma-aminobutyric acid receptor subunit pi-like [K05189]
  121539586: gamma-aminobutyric acid receptor subunit rho-2-like [K05190]
  121541808: gamma-aminobutyric acid receptor subunit beta-4-like [K05192]
  121530797: glycine receptor subunit alphaZ1 isoform X1 [K05193]
  glra1 (121538721): glycine receptor subunit alphaZ1 isoform X1 [K05193]
  glra3 (121555096): glycine receptor alpha-3 [K05195]
  glrbb (121541468): glycine receptor, beta b isoform X1 [K05196]
  121559651: LOW QUALITY PROTEIN: glycine receptor subunit beta [K05196]
  123488009: glycine receptor subunit beta-like isoform X1 [K05196]
  121555533: glutamate receptor 1 isoform X3 [K05197]
  121574079: glutamate receptor 1 isoform X1 [K05197]
  121561257: glutamate receptor 2 isoform X1 [K05198]
  grik1a (121542034): glutamate receptor, ionotropic kainate 1 [K05201]
  121566853: glutamate receptor, ionotropic kainate 1 [K05201]
  121586438: glutamate receptor ionotropic, kainate 5-like [K05205]
  121541717: glutamate receptor ionotropic, NMDA 1 isoform X1 [K05208]
  grin1b (121584593): glutamate receptor ionotropic, NMDA 1b isoform X1 [K05208]
  121557545: glutamate receptor ionotropic, NMDA 2A [K05209]
  grin2bb (121557713): glutamate receptor ionotropic, NMDA 2B [K05210]
  121568999: glutamate receptor ionotropic, NMDA 2B [K05210]
  grin2ca (123486028): glutamate receptor, ionotropic, N-methyl D-aspartate 2Ca [K05211]
  121550888: P2X purinoceptor 2 [K05216]
  p2rx2 (121584066): P2X purinoceptor 2 [K05216]
  p2rx3b (121535786): P2X purinoceptor 3 [K05217]
  121536881: P2X purinoceptor 3 [K05217]
  121551227: P2X purinoceptor 4 [K05218]
  p2rx4a (121582057): P2X purinoceptor 4 [K05218]
  121538749: proopiomelanocortin [K05228]
  121544567: proopiomelanocortin [K05228]
  121549265: proopiomelanocortin [K05228]
  121534989: agouti related protein [K05231]
  121548412: agouti related protein [K05231]
  121581445: agouti related protein [K05231]
  121571910: protachykinin [K05239]
  slc1a1 (121554307): solute carrier family 1 (neuronal/epithelial high affinity glutamate transporter), member 1 [K05612]
  121571164: solute carrier family 1 (neuronal/epithelial high affinity glutamate transporter), member 1 [K05612]
  121532756: solute carrier family 1 (glutamate transporter), member 7 [K05618]
  slc1a7b (121533854): solute carrier family 1 (glutamate transporter), member 7 [K05618]
  slc1a7a (121534450): solute carrier family 1 (glutamate transporter), member 7 [K05618]
  121577236: solute carrier family 1 (glutamate transporter), member 7 [K05618]
  121581378: solute carrier family 1 (glutamate transporter), member 7 [K05618]
  slc1a8b (121587428): solute carrier family 1 (glutamate transporter), member 7 [K05618]
  121553748: D(1C) dopamine receptor-like [K05840]
  121576002: D(1B) dopamine receptor-like [K05840]
  121578634: D(1B) dopamine receptor-like [K05840]
  121581512: D(5)-like dopamine receptor [K05840]
  121544287: 1-phosphatidylinositol 4,5-bisphosphate phosphodiesterase beta-1-like isoform X1 [K05858; EC 3.1.4.11]
  121544381: 1-phosphatidylinositol 4,5-bisphosphate phosphodiesterase beta-2-like [K05858; EC 3.1.4.11]
  121548687: 1-phosphatidylinositol 4,5-bisphosphate phosphodiesterase beta-4-like isoform X1 [K05858; EC 3.1.4.11]
  121548707: 1-phosphatidylinositol 4,5-bisphosphate phosphodiesterase beta-1-like isoform X1 [K05858; EC 3.1.4.11]
  121552187: 1-phosphatidylinositol 4,5-bisphosphate phosphodiesterase beta-4-like isoform X2 [K05858; EC 3.1.4.11]
  121552683: 1-phosphatidylinositol 4,5-bisphosphate phosphodiesterase beta-1-like isoform X1 [K05858; EC 3.1.4.11]
  121554349: 1-phosphatidylinositol 4,5-bisphosphate phosphodiesterase beta-3 isoform X1 [K05858; EC 3.1.4.11]
  121559874: 1-phosphatidylinositol 4,5-bisphosphate phosphodiesterase beta-1-like isoform X1 [K05858; EC 3.1.4.11]
  121571248: 1-phosphatidylinositol 4,5-bisphosphate phosphodiesterase beta-3-like [K05858; EC 3.1.4.11]
  gnb3a (121564969): guanine nucleotide-binding protein G(I)/G(S)/G(T) subunit beta-3a isoform X1 [K07825]
  121571555: guanine nucleotide-binding protein G(I)/G(S)/G(T) subunit beta-3 [K07825]
  121586434: guanine nucleotide-binding protein G(I)/G(S)/G(T) subunit beta-3 [K07825]
  121539623: guanine nucleotide-binding protein G(I)/G(S)/G(O) subunit gamma-2 [K07826]
  121544618: guanine nucleotide-binding protein G(I)/G(S)/G(O) subunit gamma-2 [K07826]
  adcy1a (121533872): adenylate cyclase type 1 [K08041; EC 4.6.1.1]
  121535312: adenylate cyclase 1 [K08041; EC 4.6.1.1]
  121581006: adenylate cyclase 1 [K08041; EC 4.6.1.1]
  121571883: adenylate cyclase 2 [K08042; EC 4.6.1.1]
  121585784: adenylate cyclase 2 [K08042; EC 4.6.1.1]
  adcy3a (121543494): adenylate cyclase type 3 isoform X1 [K08043; EC 4.6.1.1]
  121548712: adenylate cyclase 3 [K08043; EC 4.6.1.1]
  121585903: adenylate cyclase 3 [K08043; EC 4.6.1.1]
  121537021: adenylate cyclase 5 [K08045; EC 4.6.1.1]
  121555154: adenylate cyclase 5 [K08045; EC 4.6.1.1]
  121537863: adenylate cyclase 6 [K08046; EC 4.6.1.1]
  121538102: adenylate cyclase 6 [K08046; EC 4.6.1.1]
  121545441: adenylate cyclase 6 [K08046; EC 4.6.1.1]
  121545889: adenylate cyclase 6 [K08046; EC 4.6.1.1]
  121534524: adenylate cyclase 7 [K08047; EC 4.6.1.1]
  121562328: adenylate cyclase 7 [K08047; EC 4.6.1.1]
  adcy8 (121534863): adenylate cyclase type 8 isoform X1 [K08048; EC 4.6.1.1]
  si:ch211-132f19.7 (121544568): adenylate cyclase type 8 [K08048; EC 4.6.1.1]
  si:dkey-206f10.1 (121548808): adenylate cyclase type 8 isoform X1 [K08048; EC 4.6.1.1]
  121551797: adenylate cyclase 9 [K08049; EC 4.6.1.1]
  adcy9a (121553821): adenylate cyclase type 9 [K08049; EC 4.6.1.1]
  121570729: adenylate cyclase 9 [K08049; EC 4.6.1.1]
  121570125: synaptic vesicular amine transporter [K08155]
  p2ry11 (121569067): P2Y purinoceptor 11 [K08387]
  121566979: P2Y purinoceptor 13-like [K08388]
  121566981: P2Y purinoceptor 13-like [K08388]
  121566982: P2Y purinoceptor 13-like [K08388]
  121566983: P2Y purinoceptor 13-like [K08388]
  121566985: G-protein coupled receptor 87-like [K08388]
  121566986: P2Y purinoceptor 13-like [K08388]
  121567174: P2Y purinoceptor 13-like [K08388]
  121568309: P2Y purinoceptor 13 [K08388]
  123483474: P2Y purinoceptor 13-like [K08388]
  123483475: P2Y purinoceptor 13-like [K08388]
  123483476: P2Y purinoceptor 13-like [K08388]
  121532255: vesicular glutamate transporter 3 [K12302]
  121582459: vesicular glutamate transporter 1-like [K12302]
  123485583: vesicular glutamate transporter 2.1-like [K12302]
  121537213: MFS transporter, ACS family, solute carrier family 17 (sodium-dependent inorganic phosphate cotransporter), member 9 [K12303]
  121537556: MFS transporter, ACS family, solute carrier family 17 (sodium-dependent inorganic phosphate cotransporter), member 9 [K12303]
  slc17a9b (121545326): MFS transporter, ACS family, solute carrier family 17 (sodium-dependent inorganic phosphate cotransporter), member 9 [K12303]
  121549261: high-affinity choline transporter 1-like [K14387]
  121565495: high-affinity choline transporter 1-like [K14387]
  121538119: solute carrier family 32 (vesicular inhibitory amino acid transporter) [K15015]
  121545462: solute carrier family 32 (vesicular inhibitory amino acid transporter) [K15015]
  si:dkey-126h10.1 (121549161): solute carrier family 32 (vesicular inhibitory amino acid transporter) [K15015]
  slc32a1 (121574778): solute carrier family 32 (vesicular inhibitory amino acid transporter) [K15015]
  121578324: solute carrier family 32 (vesicular inhibitory amino acid transporter) [K15015]
  pdyn (121538256): proenkephalin B (prodynorphin) [K15840]
  121557030: protein kinase C beta type isoform X1 [K19662; EC 2.7.11.13]
  121561893: protein kinase C beta type-like [K19662; EC 2.7.11.13]
  121543837: protein kinase C alpha type-like [K19663; EC 2.7.11.13]
  121556473: protein kinase C alpha type-like [K19663; EC 2.7.11.13]
  121538541: opioid growth factor receptor [K27951]
  ogfrl1 (121553380): opioid growth factor receptor-like protein 1 [K27951]
